C5-Branched dibasic acid metabolism - Pseudomonas siliginis
KEGG pathway psii00660
Organism: Pseudomonas siliginis (Prokaryotes > Bacteria > other Gammaproteobacteria > Pseudomonas)
Projected from a reference pathway through KEGG orthologs, so not all of it need apply to this organism.
Only part of this genome's gene assignments is listed here.
Class: Metabolism > Carbohydrate metabolism

Isoleucine biosynthesis, pyruvate => 2-oxobutanoate (module M00535, partly present):
Step 1: Pyruvate => (R)-2-Methylmalate. Reaction R07399.
Step 2: (R)-2-Methylmalate <=> 2-Methylmaleate. (R)-2-Methylmalate <=> 2-Methylmaleate + H2O (R03896, EC 4.2.1.35). Catalysed by 3-isopropylmalate/(R)-2-methylmalate dehydratase large subunit: leuC (NF676_10145); 3-isopropylmalate/(R)-2-methylmalate dehydratase small subunit: leuD (NF676_10150).
Step 3: 2-Methylmaleate <=> D-erythro-3-Methylmalate. 2-Methylmaleate + H2O <=> D-erythro-3-Methylmalate (R03898, EC 4.2.1.35). Catalysed by 3-isopropylmalate/(R)-2-methylmalate dehydratase large subunit: leuC; 3-isopropylmalate/(R)-2-methylmalate dehydratase small subunit: leuD.
Step 4: D-erythro-3-Methylmalate <=> 2-Oxobutanoate. 2-Oxobutanoate + CO2 + NADH + H+ <=> D-erythro-3-Methylmalate + NAD+ (R00994, EC 1.1.1.85). Catalysed by 3-isopropylmalate dehydrogenase: leuB (NF676_10160).

Further reactions:
  Pyruvate => (S)-2-Acetolactate. (S)-2-Acetolactate + CO2 <=> 2 Pyruvate (R00226, EC 2.2.1.6). Catalysed by acetolactate synthase I/II/III large subunit: NF676_22865; acetolactate synthase I/III small subunit: ilvN (NF676_22860).
  Itaconate <=> Itaconyl-CoA. ATP + Itaconate + CoA <=> ADP + Orthophosphate + Itaconyl-CoA (R02404, EC 6.2.1.5). Catalysed by succinyl-CoA synthetase alpha subunit: sucD (NF676_08450); succinyl-CoA synthetase beta subunit: sucC (NF676_08445).
